Malonyl-CoA biosynthesis in Acidihalobacter prosperus

Class: Lipid metabolism. Proteins placed by automatic annotation (unreviewed entries).

Sub-pathway: malonyl-CoA from acetyl-CoA
Step 1 of 1: biotin carboxylase (EC 6.3.4.14). Genes: Thpro_021972 (A0A1A6C516), Thpro_020619 (A0A1A6C8K8)
  N(6)-biotinyl-L-lysyl-[protein] + hydrogencarbonate + ATP = N(6)-carboxybiotinyl-L-lysyl-[protein] + ADP + phosphate + H(+) [RHEA:13501]
Step 1 of 1: acetyl-CoA carboxytransferase (EC 2.1.3.15). Genes: accD (Thpro_023161, A0A1A6C2X5), accA (Thpro_020372, A0A1A6C7X5)
  N(6)-carboxybiotinyl-L-lysyl-[protein] + acetyl-CoA = N(6)-biotinyl-L-lysyl-[protein] + malonyl-CoA [RHEA:54728]
